AGORA2 Salmonella enterica subsp enterica serovar Agona str 01 O 05: Miscellaneous
Organism: Salmonella enterica subsp enterica serovar Agona str 01 O 05
18 reactions and 29 genes.

1. ADP:alpha-D-aldose-1-phosphate adenylyltransferase (AAPAT)
   ADP + beta-L-Aldose 1-phosphate <=> ADP-aldose + phosphate  (cytosol)
   Genes: WP_001092269.1

2. Amide hydrolase (AMDH)
   Amide + H2O <=> R total + Ammonium  (cytosol)
   Genes: SA01_RS21575 or WP_000789870.1

3. cyclic 2,3-diphosphoglycerate synthase (CSDPGS)
   2,3-bisphosphonato-D-glycerate(5-) + ATP + H+ <=> ADP + Cyclic 2,3-bisphospho-D-glycerate + phosphate  (cytosol)
   Genes: WP_001219244.1 or SA01_RS07535

4. D-Glyceraldehyde 3-phosphate phosphatase (GLYALDPP)
   L-arginine + Glyceraldehyde 3-phosphate <=> H+ + L-N2-(2-Carboxyethyl)arginine + phosphate  (cytosol)
   Genes: WP_000357288.1 or SA01_RS11095

5. Carboxylic Acid Dissociation (H2CO3D), EC 4.2.1.1
   CO2 + H2O <=> H+ + Bicarbonate  (cytosol)
   Genes: SA01_RS25250 or WP_000651591.1

6. Peptidylproline Cis-Trans-Isomerase (HMR_9492), EC 5.2.1.8
   Peptidylproline-(Omega=0) <=> Peptidylproline-(Omega=180)  (cytosol)
   Genes: WP_000861341.1 or WP_000969432.1

7. S-Adenosyl-L-Methionine:tRNA Guanine N7-Methyltransferase; (HMR_9520), EC 2.1.1.33
   tRNA-Containing-N7-Methylguanine + S-Adenosyl-L-homocysteine + H+ <=> tRNA-Guanine + S-Adenosyl-L-methionine  (cytosol)
   Genes: WP_006493490.1

8. S-Adenosyl-L-Methionine:2- (3-Carboxy-3-Aminopropyl)-L-Histidine Methyltransferase (HMR_9549), EC 2.1.1.98
   Peptide-2-[3-Carboxy-3-(Methylammonio)Propyl]-L-Histidine + S-Adenosyl-L-homocysteine + H+ <=> Peptide-2-(3-Carboxy-3-Aminopropyl)-L-Histidine + S-Adenosyl-L-methionine  (cytosol)
   Genes: WP_000068738.1

9. Aminoacyl-tRNA Aminoacylhydrolase (HMR_9522), EC 3.1.1.29
   N-Substituted-Aminoacyl-tRNA + H2O => N-Substituted-Amino-Acid + tRNA  (cytosol)
   Genes: SA01_RS24460

10. 2-Oxo-acid carboxy-lyase (OACL)
   2-Oxocarboxylate + H+ <=> Aldehyde + CO2  (cytosol)
   Genes: SA01_RS12615

11. primary_alcohol:NAD+ oxidoreductase (POHNADOR)
   Primary alcohol + NAD+ <=> Aldehyde + H+ + NADH  (cytosol)
   Genes: WP_000152567.1 or WP_000864936.1 or SA01_RS17085 or SA01_RS18005 or SA01_RS25705

12. alcohol:NAD+ oxidoreductase (OHNADOR)
   2-Hydroxymethylnaphthalene + NAD+ <=> 2-Naphthaldehyde + H+ + NADH  (cytosol)
   Genes: SA01_RS25705 or WP_000152567.1 or WP_000864936.1 or SA01_RS18005 or SA01_RS17085

13. alcohol:NAD+ oxidoreductase (OHOR)
   1-Hydroxymethylnaphthalene + NAD+ <=> 1-Naphthaldehyde + H+ + NADH  (cytosol)
   Genes: SA01_RS25705 or SA01_RS18005 or SA01_RS17085 or WP_000152567.1 or WP_000864936.1

14. Orthophosphoric-monoester phosphohydrolase (alkaline optimum) (OPMEPH)
   H2O + Phosphate monoester <=> H+ + alcohol + phosphate  (cytosol)
   Genes: WP_000985574.1 or WP_000217910.1

15. NAD+:peptide-diphthamide N-(ADP-D-ribosyl)transferase (PDT)
   NAD+ + Peptide diphthamide <=> H+ + Nicotinamide + Peptide N-(ADP-D-ribosyl)diphthamide  (cytosol)
   Genes: WP_000477840.1 or SA01_RS23240

16. [Acetyl-CoA carboxylase] phosphate phosphohydrolase (PPH)
   [Acetyl-CoA carboxylase] phosphate + H2O <=> [Acetyl-CoA carboxylase] + H+ + phosphate  (cytosol)
   Genes: WP_000482226.1

17. Peroxidase (Multiple Substrates) (PRDX), EC 1.11.1.21, 1.11.1.6, 1.11.1.7
   Hydrogen peroxide + methanol => formaldehyde + 2 H2O  (cytosol)
   Genes: (SA01_RS21540 or SA01_RS19375 or WP_000019105.1) or (SA01_RS21540 or WP_000244731.1)

18. Secondary_alcohol:NAD+ oxidoreductase (SOHOR)
   Secondary alcohol + NAD+ <=> H+ + Ketone + NADH  (cytosol)
   Genes: SA01_RS25705 or WP_000864936.1 or WP_000152567.1 or SA01_RS18005 or SA01_RS17085

Genes: WP_001092269.1, SA01_RS21575, WP_000789870.1, WP_001219244.1, SA01_RS07535, WP_000357288.1, SA01_RS11095, SA01_RS25250, WP_000651591.1, WP_000861341.1, WP_000969432.1, WP_006493490.1, SA01_RS24460, WP_000068738.1, SA01_RS12615, SA01_RS25705, WP_000152567.1, WP_000864936.1, SA01_RS18005, SA01_RS17085, WP_000985574.1, WP_000217910.1, WP_000477840.1, SA01_RS23240, WP_000482226.1, SA01_RS21540, SA01_RS19375, WP_000019105.1, WP_000244731.1